Acetyl-CoA biosynthesis in Aeromonas lusitana

Class: Metabolic intermediate biosynthesis. Proteins placed by automatic annotation (unreviewed entries).

Sub-pathway: acetyl-CoA from acetate
Step 1 of 2: acetate kinase (EC 2.7.2.1). Genes: ackA (CUC44_11635, A0A2M8H8V5), ackA (CUC44_00845, A0A2M8HEG0)
  acetate + ATP = acetyl phosphate + ADP [RHEA:11352]
Step 2 of 2: phosphate acetyltransferase (EC 2.3.1.8). Genes: CUC44_00840 (A0A2M8HEH5)
  acetyl-CoA + phosphate = acetyl phosphate + CoA [RHEA:19521]
